Chorismate biosynthesis in Gallibacterium genomosp. 2

Class: Metabolic intermediate biosynthesis. Proteins placed by automatic annotation (unreviewed entries).

Sub-pathway: chorismate from D-erythrose 4-phosphate and phosphoenolpyruvate
Step 1 of 7: 3-deoxy-7-phosphoheptulonate synthase (EC 2.5.1.54). Genes: P375_06255 (A0A0A2XNI5), P375_07540 (A0A0A2Y1T2)
  D-erythrose 4-phosphate + phosphoenolpyruvate + H2O = 7-phospho-2-dehydro-3-deoxy-D-arabino-heptonate + phosphate [RHEA:14717]
Step 2 of 7: 3-dehydroquinate synthase (EC 4.2.3.4). Genes: aroB (P375_02625, A0A0A2Y7S4)
  7-phospho-2-dehydro-3-deoxy-D-arabino-heptonate = 3-dehydroquinate + phosphate [RHEA:21968]
Step 3 of 7: 3-dehydroquinate dehydratase (EC 4.2.1.10). Genes: aroQ (P375_02740, A0A0A2XS41)
  3-dehydroquinate = 3-dehydroshikimate + H2O [RHEA:21096]
Step 4 of 7: shikimate dehydrogenase (NADP(+)) (EC 1.1.1.25). Genes: aroE (P375_10685, A0A0A2XGY8)
  shikimate + NADP(+) = 3-dehydroshikimate + NADPH + H(+) [RHEA:17737]
Step 5 of 7: shikimate kinase (EC 2.7.1.71). Genes: aroK (P375_02620, A0A0A2XMR3)
  shikimate + ATP = 3-phosphoshikimate + ADP + H(+) [RHEA:13121]
Step 6 of 7: 3-phosphoshikimate 1-carboxyvinyltransferase (EC 2.5.1.19). Genes: aroA (P375_09560, A0A0A2XIQ2)
  3-phosphoshikimate + phosphoenolpyruvate = 5-O-(1-carboxyvinyl)-3-phosphoshikimate + phosphate [RHEA:21256]
Step 7 of 7: chorismate synthase (EC 4.2.3.5). Genes: aroC (P375_09790, A0A0A2XEM3)
  5-O-(1-carboxyvinyl)-3-phosphoshikimate = chorismate + phosphate [RHEA:21020]
